KBase model GCF_000022205.1: genome-scale metabolic model of Halorubrum lacusprofundi ATCC 49239

The model has 949 reactions, 928 metabolites and 573 genes. Metabolites by compartment: cytosol 845, extracellular space 83.
The model file names no subsystems; reactions are grouped by the subsystem or pathway that their identifiers have in BiGG, VMH, KEGG or MetaCyc, so a group may be only a fragment of its pathway.

Subsystems (reactions, genes):
- Reactions with no subsystem: 161, 82
- Exchange and demand reactions: 84, 0
- Transport: 45, 45
- Pyrimidine metabolism: 44, 34
- Purine metabolism: 36, 29
- Transport, Inner Membrane: 34, 38
- Porphyrin and chlorophyll metabolism: 32, 21
- Glycerophospholipid metabolism: 24, 5
- Fatty acid elongation: 19, 8
- Phenylalanine, tyrosine and tryptophan biosynthesis: 19, 16
- Glycine, serine and threonine metabolism: 18, 28
- Lipopolysaccharide biosynthesis: 18, 1
- Valine, leucine and isoleucine degradation: 17, 15
- Glycolysis / Gluconeogenesis: 17, 26
- Arginine and proline metabolism: 17, 21
- Ubiquinone and other terpenoid-quinone biosynthesis: 14, 12
- Pentose phosphate pathway: 14, 13
- Fatty acid biosynthesis: 13, 9
- Folate biosynthesis: 12, 8
- Alanine, aspartate and glutamate metabolism: 12, 18
- Pantothenate and CoA biosynthesis: 11, 9
- Histidine metabolism: 11, 14
- Cysteine and methionine metabolism: 11, 13
- Nicotinate and nicotinamide metabolism: 11, 6
- Oxidative Phosphorylation: 10, 15
- Terpenoid backbone biosynthesis: 10, 6
- Lipopolysaccharide Biosynthesis / Recycling: 10, 0
- Riboflavin metabolism: 9, 5
- Pyruvate metabolism: 8, 12
- Inorganic Ion Transport and Metabolism: 8, 21
- Citrate cycle (TCA cycle): 8, 8
- Valine, leucine and isoleucine biosynthesis: 8, 9
- Lysine biosynthesis: 8, 4
- Glyoxylate and dicarboxylate metabolism: 7, 10
- Amino sugar and nucleotide sugar metabolism: 7, 14
- Starch and sucrose metabolism: 6, 3
- Streptomycin biosynthesis: 6, 3
- Galactose metabolism: 6, 11
- Thiamine metabolism: 5, 3
- Fatty Acid Degradation: 5, 12
- Methane metabolism: 5, 4
- One carbon pool by folate: 5, 4
- Peptidoglycan biosynthesis: 5, 1
- Cofactor and Prosthetic Group Biosynthesis: 5, 3
- Nitrogen metabolism: 4, 5
- Glycerolipid metabolism: 4, 14
- beta-Alanine metabolism: 4, 5
- Propanoate metabolism: 4, 3
- Carotenoid biosynthesis: 3, 1
- Phenylalanine metabolism: 3, 4
- Alternate Carbon Metabolism: 3, 4
- Vitamin B6 metabolism: 3, 6
- L-lysine biosynthesis V: 3, 3
- Citric Acid Cycle: 3, 5
- Transport, extracellular: 3, 3
- D-Glutamine and D-glutamate metabolism: 3, 0
- Cysteine Metabolism: 2, 3
- glycerol-3-phosphate to cytochrome bo oxidase electron transfer: 2, 2
- Tyrosine metabolism: 2, 3
- Transport, Vacuolar: 2, 2
- Inositol phosphate metabolism: 2, 1
- Aminobenzoate degradation: 2, 2
- Synthesis and degradation of ketone bodies: 2, 3
- superpathway of chorismate metabolism: 2, 1
- Lysine degradation: 2, 5
- Glutathione metabolism: 2, 3
- adenosylcobalamin biosynthesis II (aerobic): 2, 1
- aerobic respiration I (cytochrome c): 2, 5
- long-chain fatty acid activation: 2, 4
- Valine, leucine, and isoleucine metabolism: 2, 2
- Lipid A-core biosynthesis (E. coli K-12): 2, 0
- Caffeine metabolism: 2, 0
- D-Alanine metabolism: 2, 0
- Biosynthesis of siderophore group nonribosomal peptides: 1, 1
- Benzoate degradation: 1, 1
- (aminomethyl)phosphonate degradation: 1, 1
- Methionine Metabolism: 1, 1
- Purine and Pyrimidine Biosynthesis: 1, 1
- Cyanoamino acid metabolism: 1, 1
- Butirosin and neomycin biosynthesis: 1, 1
- Peptidoglycan Metabolism: 1, 1
- Lipoic acid metabolism: 1, 2
- superoxide radicals degradation: 1, 1
- choline-O-sulfate degradation: 1, 3
- TCA cycle VII (acetate-producers): 1, 1
- Oxidoreduction of electron transfer metabolites: 1, 13
- rubber biosynthesis: 1, 1
- Lipids: 1, 4
- glycerol degradation V: 1, 2
- heterolactic fermentation: 1, 1
- Butanoate metabolism: 1, 4
- acetoin degradation: 1, 2
- pyruvate fermentation to hexanol (engineered): 1, 4
- Central Metabolism: 1, 4
- Carbon fixation pathways in prokaryotes: 1, 4
- Channel-type facilitator: 1, 4
- Styrene degradation: 1, 1
- Pentose and glucuronate interconversions: 1, 1
- Nucleotide Metabolism: 1, 1
- superpathway of histidine, purine, and pyrimidine biosynthesis: 1, 1
- Tryptophan metabolism: 1, 1
- Fructose and mannose metabolism: 1, 3
- Fatty acid activation: 1, 4
- Threonine and Lysine Metabolism: 1, 0
- Fatty acid synthesis: 1, 0
- superpathway of phospholipid biosynthesis I (bacteria): 1, 0
- Toluene degradation: 1, 0
- L-lysine biosynthesis I: 1, 0
- Fatty Acid Metabolism: 1, 0
- Teichoic acid biosynthesis: 1, 0
- Carbon fixation in photosynthetic organisms: 1, 0
- pentose phosphate pathway (oxidative branch) I: 1, 0
- superpathway of (Kdo)2-lipid A biosynthesis: 1, 0

Biomass reaction GramNegativeBiomass auto biomass: 35.5403 H2O + 40.1102 ATP + 0.00309647 NAD + 0.00309647 NADP + 0.00309647 CoA + 0.00309647 FAD + 0.00309647 Pyridoxal phosphate + 0.00309647 S-Adenosyl-L-methionine + 0.219088 L-Glutamate + 0.00309647 Heme + 0.00309647 Mn2+ + 0.50987 Glycine + 0.00309647 Zn2+ + 0.427934 L-Alanine + 0.135407 GTP + 0.285438 L-Lysine + 0.200831 L-Aspartate + 0.00309647 GSH + 0.00309647 Sulfate + 0.246697 L-Arginine + 0.0841036 CTP + 0.219088 L-Glutamine + 0.179456 L-Serine + 0.00309647 TPP + 0.00309647 Cu2+ + 0.127801 L-Methionine + 0.0908319 UTP + 0.00309647 Ca2+ + 0.0472019 L-Tryptophan + 0.154519 L-Phenylalanine + 0.120677 L-Tyrosine + 0.0761465 L-Cysteine + 0.00309647 Tetrahydrofolate + 0.00309647 Cl- + 0.375389 L-Leucine + 0.0115332 dATP + 0.00309647 Putrescine + 0.0792636 L-Histidine + 0.184355 L-Proline + 0.200831 L-Asparagine + 0.00309647 Co2+ + 0.352233 L-Valine + 0.211073 L-Threonine + 0.00309647 Calomide + 0.00309647 10-Formyltetrahydrofolate + 0.00309647 K+ + 0.00309647 Riboflavin + 0.0205035 dGTP + 0.00309647 Mg + 0.00309647 Spermidine + 0.241799 L-Isoleucine + 0.00309647 5-Methyltetrahydrofolate + 0.0205035 dCTP + 0.0115332 TTP + 0.00309647 Siroheme + 0.0250106 Bactoprenyl diphosphate + 0.00309647 Fe2+ + 0.00309647 fe3 + 0.00309647 ACP + 0.00309647 2-Demethylmenaquinone 8 + 0.0250106 core oligosaccharide lipid A + 0.00309647 Menaquinone 8 + 0.010648 phosphatidylethanolamine dioctadecanoyl + 0.010648 Phosphatidylglycerol dioctadecanoyl + 0.00309647 Ubiquinone-8 + 0.0250106 Peptidoglycan polymer (n subunits) + 0.010648 Diisoheptadecanoylphosphatidylethanolamine + 0.010648 Dianteisoheptadecanoylphosphatidylethanolamine + 0.010648 Diisoheptadecanoylphosphatidylglycerol + 0.010648 Dianteisoheptadecanoylphosphatidylglycerol + 0.010648 Stearoylcardiolipin (B. subtilis) + 0.010648 Isoheptadecanoylcardiolipin (B. subtilis) + 0.010648 Anteisoheptadecanoylcardiolipin (B. subtilis) + Protein biosynthesis + DNA replication + RNA transcription => 40 ADP + 39.9969 Phosphate + 0.484591 PPi + 40 H+ + 0.00309647 Dimethylbenzimidazole + 0.00309647 Cobinamide + Biomass + 0.00309647 apo-ACP + 0.0250106 Peptidoglycan polymer (n-1 subunits)